Pathway: Nicotinate and nicotinamide metabolism - Flavobacteriaceae bacterium AU392
KEGG pathway fbq00760
Organism: Flavobacteriaceae bacterium AU392 (Prokaryotes > Bacteria > Bacteroidota > unclassified Flavobacteriaceae)
Genes are placed on KEGG's reference pathway by orthology. The organism may not use every step.
Class: Metabolism > Metabolism of cofactors and vitamins

NAD biosynthesis, aspartate => quinolinate => NAD (module M00115, partly present)
1) L-Aspartate => Iminoaspartate. Reaction R00481 or R07410 or R07407. No gene is listed for this step.
2) Iminoaspartate => Quinolinate. Reaction R04292. No gene is listed for this step.
3) Quinolinate => Nicotinate D-ribonucleotide. Nicotinate D-ribonucleotide + Diphosphate + CO2 <=> Quinolinate + 5-Phospho-alpha-D-ribose 1-diphosphate (R03348, EC 2.4.2.19). Catalysed by nicotinate-nucleotide pyrophosphorylase (carboxylating): nadC (D1817_07440).
4) Nicotinate D-ribonucleotide <=> Deamino-NAD+. ATP + Nicotinate D-ribonucleotide <=> Diphosphate + Deamino-NAD+ (R03005, EC 2.7.7.18). Catalysed by nicotinate-nucleotide adenylyltransferase: D1817_02365.
5) Deamino-NAD+ => NAD+. ATP + Deamino-NAD+ + Ammonia <=> AMP + Diphosphate + NAD+ (R00189, EC 6.3.1.5). Catalysed by NAD+ synthase: nadE (D1817_03980).

Further reactions
* Nicotinate D-ribonucleotide => Nicotinate D-ribonucleoside. Nicotinate D-ribonucleotide + H2O <=> Nicotinate D-ribonucleoside + Orthophosphate (R03346, EC 3.1.3.5). Catalysed by 5'/3'-nucleotidase: surE (D1817_14175).
* Nicotinate D-ribonucleoside <=> Nicotinate. Nicotinate D-ribonucleoside + Orthophosphate <=> Nicotinate + alpha-D-Ribose 1-phosphate + H+ (R02295, EC 2.4.2.1). Catalysed by purine-nucleoside phosphorylase: D1817_14815.
* Nicotinamide D-ribonucleotide <=> NAD+. ATP + Nicotinamide D-ribonucleotide <=> Diphosphate + NAD+ (R00137, EC 2.7.7.18). Catalysed by nicotinate-nucleotide adenylyltransferase: D1817_02365.
* NAD+ => NADP+. ATP + NAD+ <=> ADP + NADP+ (R00104, EC 2.7.1.23). Catalysed by NAD+ kinase: D1817_03445.
* NAD+ => Nicotinamide. NAD+ + Histone N6-acetyl-L-lysine + H2O <=> Nicotinamide + Histone-L-lysine + O-Acetyl-ADP-ribose + H+ (R10633, EC 2.3.1.286). Catalysed by NAD-dependent protein deacetylase/lipoamidase: D1817_07365.
* NAD+ => Nicotinamide. NAD+ + Protein N6-acetyl-L-lysine + H2O <=> Nicotinamide + Protein lysine + O-Acetyl-ADP-ribose + H+ (R10634, EC 2.3.1.286). Catalysed by NAD-dependent protein deacetylase/lipoamidase: D1817_07365.
* Nicotinamide D-ribonucleotide => Nicotinamide-beta-riboside. Nicotinamide D-ribonucleotide + H2O <=> Nicotinamide-beta-riboside + Orthophosphate (R02323, EC 3.1.3.5). Catalysed by 5'/3'-nucleotidase: surE.
* Nicotinamide-beta-riboside <=> Nicotinamide. Nicotinamide-beta-riboside + Orthophosphate <=> Nicotinamide + alpha-D-Ribose 1-phosphate (R02294, EC 2.4.2.1). Catalysed by purine-nucleoside phosphorylase: D1817_14815.
